# Cobalamin transport and metabolism - Pseudomonas gorinensis
KEGG pathway psk04980
Organism: Pseudomonas gorinensis (Prokaryotes > Bacteria > other Gammaproteobacteria > Pseudomonas)
Genes are placed on KEGG's reference pathway by orthology. The organism may not use every step.
Only part of this genome's gene assignments is listed here.
Class: Organismal Systems > Digestive system

Interactions and regulation (reference wiring, genes placed by orthology):
- Key: -> activation, -| inhibition, => induced expression, =| repressed expression, --- binding, -+- dissociation, ..> indirect effect, -/- lost interaction, ... state change.
- U771_25555 [MMAB] -> Cob(II)alamin (binding/association)

Genes:
- metH (U771_14405): B12-dependent methionine synthase [K00548; EC 2.1.1.13]
- U771_25555: ATP--cobalamin adenosyltransferase [K00798; EC 2.5.1.17]
